Naphthalene degradation - Owariibacterium komagatae
KEGG pathway oko00626
Organism: Owariibacterium komagatae (Prokaryotes > Bacteria > Clostridia > Owariibacterium)
Projected from a reference pathway through KEGG orthologs, so not all of it need apply to this organism.
Only part of this genome's gene assignments is listed here.
Class: Metabolism > Xenobiotics biodegradation and metabolism

## Reactions
1-Hydroxymethylnaphthalene => 1-Naphthaldehyde. 1-Hydroxymethylnaphthalene + NAD+ <=> 1-Naphthaldehyde + NADH + H+ (R06917, EC 1.1.1.1). Catalysed by acetaldehyde dehydrogenase / alcohol dehydrogenase: adhE (Ruko_17840).
(2-Naphthyl)methanol => 2-Naphthaldehyde. (2-Naphthyl)methanol + NAD+ <=> 2-Naphthaldehyde + NADH + H+ (R06927, EC 1.1.1.1). Catalysed by acetaldehyde dehydrogenase / alcohol dehydrogenase: adhE.
